A KEGG organism pathway
Organism: Aminobacter niigataensis (Prokaryotes > Bacteria > Alphaproteobacteria > Aminobacter)
Projected from a reference pathway through KEGG orthologs, so not all of it need apply to this organism.

[Reaction sequence 1]
1. Catechol => cis,cis-Muconate. Catechol + Oxygen <=> cis,cis-Muconate (R00817, EC 1.13.11.1). Catalysed by catechol 1,2-dioxygenase: catA (AMD1_0692).
2. cis,cis-Muconate <=> (S)-5-Oxo-2,5-dihydrofuran-2-acetate (R06989, EC 5.5.1.1). Catalysed by muconate cycloisomerase: catB (AMD1_0694), catB (AMD1_2549), catB (AMD1_PA0004).
3. (S)-5-Oxo-2,5-dihydrofuran-2-acetate <=> 2-Oxo-2,3-dihydrofuran-5-acetate (R06990, EC 5.3.3.4). Catalysed by muconolactone D-isomerase: catC (AMD1_0693).
4. 2-Oxo-2,3-dihydrofuran-5-acetate => 3-Oxoadipate. 2-Oxo-2,3-dihydrofuran-5-acetate + H2O <=> 3-Oxoadipate (R02991, EC 3.1.1.24). Catalysed by 3-oxoadipate enol-lactonase: AMD1_0478, AMD1_0681.

[Further reactions]
- Cyclohexane-1-carboxylate => trans-4-Hydroxycyclohexanecarboxylate. Cyclohexane-1-carboxylate + 2 Reduced ferredoxin + Oxygen + 2 H+ <=> trans-4-Hydroxycyclohexanecarboxylate + 2 Oxidized ferredoxin + H2O (R13327, EC 1.14.15.40). Catalysed by 3-phenylpropionate/trans-cinnamate dioxygenase ferredoxin reductase component: thcD (AMD1_0382), andAa (AMD1_2127); ferredoxin, 2Fe-2S: fdxE (AMD1_0653), fdxB (AMD1_3229).
- Catechol => 2-Hydroxymuconate semialdehyde. Catechol + Oxygen <=> 2-Hydroxymuconate semialdehyde (R00816, EC 1.13.11.2). Catalysed by catechol 2,3-dioxygenase: AMD1_2985.
- 2-Hydroxymuconate <=> gamma-Oxalocrotonate (R03966, EC 5.3.2.6). Catalysed by 4-oxalocrotonate tautomerase: ywhB (AMD1_PA0323).
- 3-Oxoadipyl-CoA => Succinyl-CoA + Acetyl-CoA. Succinyl-CoA + Acetyl-CoA <=> CoA + 3-Oxoadipyl-CoA (R00829, EC 2.3.1.174). Catalysed by 3-oxoadipyl-CoA thiolase: paaJ (AMD1_4719).
- 3,4-Dihydroxybenzoate => 3-Carboxy-cis,cis-muconate. 3,4-Dihydroxybenzoate + Oxygen <=> 3-Carboxy-cis,cis-muconate (R01631, EC 1.13.11.3). Catalysed by protocatechuate 3,4-dioxygenase, alpha subunit: pcaG (AMD1_0475); protocatechuate 3,4-dioxygenase, beta subunit: pcaH (AMD1_0476).
- 3-Carboxy-cis,cis-muconate => 2-Carboxy-2,5-dihydro-5-oxofuran-2-acetate. 2-Carboxy-2,5-dihydro-5-oxofuran-2-acetate <=> 3-Carboxy-cis,cis-muconate (R03307, EC 5.5.1.2). Catalysed by 3-carboxy-cis,cis-muconate cycloisomerase: AMD1_0474.
- 2-Carboxy-2,5-dihydro-5-oxofuran-2-acetate <=> 2-Oxo-2,3-dihydrofuran-5-acetate. 2-Carboxy-2,5-dihydro-5-oxofuran-2-acetate <=> 2-Oxo-2,3-dihydrofuran-5-acetate + CO2 (R03470, EC 4.1.1.44). Catalysed by 4-carboxymuconolactone decarboxylase: pcaC (AMD1_0477), AMD1_1837, AMD1_1854.
- Parapyruvate => Pyruvate. Parapyruvate <=> 2 Pyruvate (R00008, EC 4.1.3.17). Catalysed by 4-hydroxy-4-methyl-2-oxoglutarate aldolase: galC (AMD1_3656).
- 4-Hydroxybenzoate <=> 3,4-Dihydroxybenzoate. 4-Hydroxybenzoate + Oxygen + NADPH + H+ <=> 3,4-Dihydroxybenzoate + NADP+ + H2O (R01298, EC 1.14.13.2). Catalysed by p-hydroxybenzoate 3-monooxygenase: pobA (AMD1_0473).
- 4-Hydroxybenzoyl-CoA => 4-Hydroxybenzoate. 4-Hydroxybenzoyl-CoA + H2O <=> 4-Hydroxybenzoate + CoA (R01301, EC 3.1.2.23). Catalysed by 4-hydroxybenzoyl-CoA thioesterase: AMD1_PA0164.
- 3-Hydroxypimeloyl-CoA => 3-Oxopimeloyl-CoA. 3-Hydroxypimeloyl-CoA + NAD+ <=> 3-Oxopimeloyl-CoA + NADH + H+ (R05305, EC 1.1.1.35). Catalysed by 3-hydroxyacyl-CoA dehydrogenase / enoyl-CoA hydratase / 3-hydroxybutyryl-CoA epimerase: AMD1_4939; 3-hydroxyacyl-CoA dehydrogenase: fadB (AMD1_PA0162).
- Glutaryl-CoA => Crotonoyl-CoA. Glutaryl-CoA + Electron-transferring flavoprotein <=> Crotonoyl-CoA + Reduced electron-transferring flavoprotein + CO2 (R02488, EC 1.3.8.6). Catalysed by glutaryl-CoA dehydrogenase: AMD1_4119.
- Crotonoyl-CoA => (S)-3-Hydroxybutanoyl-CoA. (S)-3-Hydroxybutanoyl-CoA <=> Crotonoyl-CoA + H2O (R03026, EC 4.2.1.17). Catalysed by enoyl-CoA hydratase: fadB (AMD1_5159); 3-hydroxyacyl-CoA dehydrogenase / enoyl-CoA hydratase / 3-hydroxybutyryl-CoA epimerase: AMD1_4939.
- (S)-3-Hydroxybutanoyl-CoA => Acetoacetyl-CoA. (S)-3-Hydroxybutanoyl-CoA + NADP+ <=> Acetoacetyl-CoA + NADPH + H+ (R01976, EC 1.1.1.157). Catalysed by 3-hydroxybutyryl-CoA dehydrogenase: hbdA (AMD1_1738).
- Acetoacetyl-CoA => Acetyl-CoA. 2 Acetyl-CoA <=> CoA + Acetoacetyl-CoA (R00238, EC 2.3.1.9). Catalysed by acetyl-CoA C-acetyltransferase: atoB (AMD1_1355), AMD1_4429, AMD1_4940.
- 4-Carboxy-4-hydroxy-2-oxoadipate <=> Oxaloacetate + Pyruvate (R00350, EC 4.1.3.17). Catalysed by 4-hydroxy-4-methyl-2-oxoglutarate aldolase: galC.
- 3-Sulfocatechol => 2-Hydroxymuconate. 3-Sulfocatechol + Oxygen + H2O <=> 2-Hydroxymuconate + Sulfite (R07795, EC 1.13.11.2). Catalysed by catechol 2,3-dioxygenase: AMD1_2985.
- Benzoate => (1R,6S)-1,6-Dihydroxycyclohexa-2,4-diene-1-carboxylate. Benzoate + NADH + H+ + Oxygen <=> (1R,6S)-1,6-Dihydroxycyclohexa-2,4-diene-1-carboxylate + NAD+ (R05621, EC 1.14.12.10). Catalysed by benzoate/toluate 1,2-dioxygenase subunit alpha: benA (AMD1_0691); benzoate/toluate 1,2-dioxygenase subunit beta: cbdB (AMD1_0690); benzoate/toluate 1,2-dioxygenase reductase component: xylZ (AMD1_0689).
- (1R,6S)-1,6-Dihydroxycyclohexa-2,4-diene-1-carboxylate => Catechol. (1R,6S)-1,6-Dihydroxycyclohexa-2,4-diene-1-carboxylate + NAD+ <=> Catechol + NADH + CO2 + H+ (R00813, EC 1.3.1.25). Catalysed by dihydroxycyclohexadiene carboxylate dehydrogenase: benD (AMD1_0688).
- Benzoate => (1R,6S)-1,6-Dihydroxycyclohexa-2,4-diene-1-carboxylate. Benzoate + NADPH + H+ + Oxygen <=> (1R,6S)-1,6-Dihydroxycyclohexa-2,4-diene-1-carboxylate + NADP+ (R05622, EC 1.14.12.10). Catalysed by benzoate/toluate 1,2-dioxygenase subunit alpha: benA; benzoate/toluate 1,2-dioxygenase subunit beta: cbdB; benzoate/toluate 1,2-dioxygenase reductase component: xylZ.

[Compounds on the reference map, across all species]
Pyruvate; Acetyl-CoA; Oxaloacetate; Acetaldehyde; Catechol; Succinyl-CoA; Phenol; 4-Hydroxybenzoate; Benzoate; 2,3-Dihydroxybenzoate; 3,4-Dihydroxybenzoate; Acetoacetyl-CoA; Benzoyl-CoA; Glutaryl-CoA; Hydroquinone; 3-Hydroxybenzoate; 2-Hydroxy-2,4-pentadienoate; 2,5-Dihydroxybenzoate; 2-Hydroxymuconate semialdehyde; 3-Oxoadipate; Crotonoyl-CoA; Pimeloyl-CoA; (S)-3-Hydroxybutanoyl-CoA; 3-Carboxy-cis,cis-muconate; 2-Carboxy-2,5-dihydro-5-oxofuran-2-acetate; Benzene; Resorcinol; 2-Maleylacetate; 3-Oxoadipyl-CoA; Glutaconyl-1-CoA; cis,cis-Muconate; 2-Hydroxymuconate; 4-Methoxybenzoate; Benzene-1,2,4-triol; 4-Hydroxybenzoyl-CoA; gamma-Oxalocrotonate; 2-Oxo-2,3-dihydrofuran-5-acetate; 4-Hydroxy-2-oxopentanoate; 2-Pyrone-4,6-dicarboxylate; 3-Hydroxy-cis,cis-muconate; cis-1,2-Dihydrobenzene-1,2-diol; 4-Carboxy-4-hydroxy-2-oxoadipate; (1E,3E)-4-Hydroxybuta-1,3-diene-1,2,4-tricarboxylate; (1E)-4-Oxobut-1-ene-1,2,4-tricarboxylate; 3-Carboxy-2-hydroxymuconate semialdehyde; 4-Carboxy-2-hydroxymuconate semialdehyde; 3-Carboxy-2,5-dihydro-5-oxofuran-2-acetate; 2-Hydroxy-2-hydropyrone-4,6-dicarboxylate; Parapyruvate; 4-Methylene-2-oxoglutarate; (1R,6S)-1,6-Dihydroxycyclohexa-2,4-diene-1-carboxylate; Cyclohexa-1,5-diene-1-carbonyl-CoA; 2-Aminobenzenesulfonate; 3-Sulfocatechol; 3-Hydroxypimeloyl-CoA; 3-Oxopimeloyl-CoA; 6-Carboxyhex-2-enoyl-CoA; 6-Hydroxycyclohex-1-ene-1-carbonyl-CoA; Cyclohexa-2,5-diene-1-carbonyl-CoA; Cyclohexa-1,4-diene-1-carbonyl-CoA; Cyclohex-1-ene-1-carbonyl-CoA; 2-Hydroxycyclohexane-1-carbonyl-CoA; 2-Oxocyclohexane-1-carbonyl-CoA; 6-Oxocyclohex-1-ene-1-carbonyl-CoA; Cyclohexane-1-carboxylate; Cyclohexane-1-carbonyl-CoA; 5-Carboxy-2-pentenoyl-CoA; (S)-5-Oxo-2,5-dihydrofuran-2-acetate; 3,4-Didehydroadipyl-CoA; 3,4-Didehydroadipyl-CoA semialdehyde; 2,3-Epoxy-2,3-dihydrobenzoyl-CoA; 2,6-Dihydroxybenzoate

The pathway described above: Benzoate degradation - Aminobacter niigataensis
KEGG pathway anj00362
Class: Metabolism > Xenobiotics biodegradation and metabolism

[Modules complete in this genome]
- Benzoate degradation, benzoate => catechol / methylbenzoate => methylcatechol (M00551)
- Catechol ortho-cleavage, catechol => 3-oxoadipate (M00568)

[Related pathways]
- Glycolysis / Gluconeogenesis; Citrate cycle (TCA cycle); Tyrosine metabolism; Phenylalanine metabolism; Chlorocyclohexane and chlorobenzene degradation; Aminobenzoate degradation; Folate biosynthesis
